Protein lipoylation via exogenous pathway in Ligilactobacillus agilis DSM 20509

Class: Protein modification. Proteins placed by automatic annotation (unreviewed entries).

Sub-pathway: protein N(6)-(lipoyl)lysine from lipoate
Step 1 of 2: lipoate--protein ligase (EC 6.3.1.20). Genes: FC14_GL000210 (A0A0R2A8R5)
  L-lysyl-[lipoyl-carrier protein] + (R)-lipoate + ATP = N(6)-[(R)-lipoyl]-L-lysyl-[lipoyl-carrier protein] + AMP + diphosphate + H(+) [RHEA:49288]
